A KEGG organism pathway
Organism: Mucilaginibacter jinjuensis (Prokaryotes > Bacteria > Bacteroidota > Mucilaginibacter)
Genes are placed on KEGG's reference pathway by orthology. The organism may not use every step.

Reactions
  L-Tyrosine <=> 3-(4-Hydroxyphenyl)pyruvate. L-Tyrosine + 2-Oxoglutarate <=> 3-(4-Hydroxyphenyl)pyruvate + L-Glutamate (R00734, EC 2.6.1.1, 2.6.1.9). Catalysed by aspartate aminotransferase: PQO05_15085, PQO05_19890; histidinol-phosphate aminotransferase: hisC (PQO05_11945).

The pathway described above: Novobiocin biosynthesis - Mucilaginibacter jinjuensis
KEGG pathway mjj00401
Class: Metabolism > Biosynthesis of other secondary metabolites
